# External stimuli response > temperature

Organism: Oryza brachyantha
Source: MapMan bin assignment (PLAZA 5.0)

External stimuli response > temperature > sensing and signalling (3):
- LOC102702625 (protein PLASTID TRANSCRIPTIONALLY ACTIVE 12, chloroplastic)
- OB03G24740
- OB03G41770

External stimuli response > temperature > heat response (4):
- LOC102701164 (uncharacterized LOC102701164)
- LOC102702641 (chaperone protein ClpB2, chloroplastic)
- LOC102703557 (chaperone protein ClpB3, mitochondrial)
- LOC102708800 (chaperone protein ClpB1)

External stimuli response > temperature > cold response (8):
LOC102710598, OB08G12040, LOC102720101, LOC102706744, OB02G23180, LOC102716337, LOC102721235, LOC102709073

Identifier: 26.4
Parent bin: External stimuli response
Child terms with annotated genes: External stimuli response > temperature > sensing and signalling (3); External stimuli response > temperature > heat response (4); External stimuli response > temperature > cold response (8)
